AMP biosynthesis via de novo pathway in Amycolatopsis bartoniae

Class: Purine metabolism. Proteins placed by automatic annotation (unreviewed entries).

Sub-pathway: AMP from IMP
Step 1 of 2: adenylosuccinate synthase (EC 6.3.4.4). Genes: purA (GCM10017566_32110, A0A8H9IV66)
  IMP + L-aspartate + GTP = N(6)-(1,2-dicarboxyethyl)-AMP + GDP + phosphate + 2 H(+) [RHEA:15753]
Step 2 of 2: adenylosuccinate lyase (EC 4.3.2.2). Genes: purB (GCM10017566_60590, A0A8H9IX70), purB (GCM10017566_32340, A0A8H9MAD5)
  (2S)-2-[5-amino-1-(5-phospho-beta-D-ribosyl)imidazole-4-carboxamido]succinate = 5-amino-1-(5-phospho-beta-D-ribosyl)imidazole-4-carboxamide + fumarate [RHEA:23920]
  N(6)-(1,2-dicarboxyethyl)-AMP = fumarate + AMP [RHEA:16853]
